Organism: Lactococcus lactis 1064-C11
Source: Lactococcus_lactis_1064_C11_PGDB PathoLogic 1.0 (computationally predicted pathway/genome database)

Reactions in order:
1. (S)-malate + H+ => (S)-lactate + CO2 (EC 4.1.1.101)
   enzyme: Malolactic enzyme, encoded by mleA (PPHIGDPK_00347)

Genes (1): mleA

This is the pathway L-malate degradation I

Identifier: PWY-7685
Synonyms: malolactic fermentation (misleading); (S)--malate degradation I
Pathway class: Acid Resistance; (S)-Malate Degradation
Evidence: computational
